Coenzyme metabolism > chlorophyll metabolism > chlorophyll biosynthesis > Mg-protoporphyrin IX O-methyltransferase (CHLM)
Gossypium hirsutum, MapMan bin assignment (PLAZA 5.0)

Identifier: 7.13.1.2
Parent bin: Coenzyme metabolism > chlorophyll metabolism > chlorophyll biosynthesis

Genes assigned to this bin (2):
- Gohir.D07G051300
- Gohir.A07G047000
